Organism: Alteribacillus bidgolensis. Proteins placed by automatic annotation (unreviewed entries).

Sub-pathway: acetyl-CoA from acetate
Step 1 of 2: acetate kinase (EC 2.7.2.1). Genes: ackA (SAMN05216352_102396, A0A1G8EV55)
  acetate + ATP = acetyl phosphate + ADP [RHEA:11352]

Pathway: acetyl-CoA biosynthesis (metabolic intermediate biosynthesis) in Alteribacillus bidgolensis.
